One subsystem of EMBL GEMs Oceanicola granulosus HTCC2516, a genome-scale metabolic model of Oceanicola granulosus HTCC2516: 12 reactions and 18 genes.
The model file names no subsystems; reactions are grouped by the subsystem or pathway that their identifiers have in BiGG, VMH, KEGG or MetaCyc, so a group may be only a fragment of its pathway.

1. Alanyl aminopeptidase (cys-gly), EC 3.4.13.18
   Cys-Gly + H2O -> L-Cysteine + Glycine  (cytosol)
   Genes: WP_007254498.1 or WP_007254706.1 or WP_007255477.1

2. Cysteine synthase  Thiosulfate, EC 2.5.1.47, 2.5.1.49, 4.2.99.8
   O-Acetyl-L-serine + Reduced thioredoxin + Thiosulfate <-> Acetate + L-Cysteine + H+ + Sulfite + Oxidized thioredoxin  (cytosol)
   Genes: WP_040614967.1

3. Cysteine Desulfhydrase, EC 4.4.1.8
   L-Cysteine + H2O -> Hydrogen sulfide + Ammonium + Pyruvate  (cytosol)
   Genes: WP_007256250.1

4. Cysteine synthase, EC 2.5.1.65
   O-Acetyl-L-serine + Hydrogen sulfide -> Acetate + L-Cysteine + H+  (cytosol)
   Genes: WP_007256180.1 or WP_007256574.1 or WP_007256664.1 or WP_040614967.1 or WP_083788597.1

5. Cysteine synthase, EC 2.5.1.47, 2.5.1.65
   O-Acetyl-L-serine + Hydrogen sulfide -> Acetate + L-Cysteine  (cytosol)
   Genes: WP_040614967.1

6. Sulfate adenyltransferase, EC 2.7.7.4
   ATP + GTP + H2O + Sulfate -> Adenosine 5'-phosphosulfate + GDP + Phosphate + Diphosphate  (cytosol)
   Genes: WP_007255224.1

7. Adenylyl-sulfate kinase, EC 2.7.1.25
   Adenosine 5'-phosphosulfate + ATP -> ADP + H+ + 3'-Phosphoadenylyl sulfate  (cytosol)
   Genes: WP_007257134.1

8. Phosphoadenylyl-sulfate reductase (thioredoxin), EC 1.8.4.8
   3'-Phosphoadenylyl sulfate + Reduced thioredoxin -> 2 H+ + Adenosine 3',5'-bisphosphate + Sulfite + Oxidized thioredoxin  (cytosol)
   Genes: WP_007253762.1 or WP_007255759.1

9. 3',5'-bisphosphate nucleotidase, EC 3.1.3.7
   H2O + Adenosine 3',5'-bisphosphate -> AMP + Phosphate  (cytosol)
   Genes: WP_007254475.1 or WP_007255735.1

10. Phosphoadenylyl-sulfate reductase (glutaredoxin), EC 1.8.4.8
   Glutaredoxin (reduced) + 3'-Phosphoadenylyl sulfate -> Glutaredoxin (oxidized) + 2 H+ + Adenosine 3',5'-bisphosphate + Sulfite  (cytosol)
   Genes: WP_007255812.1

11. Serine O-acetyltransferase, EC 2.3.1.30
   Acetyl-CoA + L-Serine <-> O-Acetyl-L-serine + Coenzyme A  (cytosol)
   Genes: WP_007254370.1

12. O-acetyl-L-serine sulfhydrylase, EC 2.5.1.47
   O-Acetyl-L-serine + Thiosulfate -> Acetate + S-Sulfo-L-cysteine  (cytosol)
   Genes: WP_040614967.1 or WP_040615006.1 or WP_083788597.1

Genes: WP_007257134.1, WP_040614967.1, WP_007254498.1, WP_007254706.1, WP_007255477.1, WP_007254475.1, WP_007255735.1, WP_007256250.1, WP_007256180.1, WP_007256574.1, WP_007256664.1, WP_083788597.1, WP_007253762.1, WP_007255759.1, WP_007255812.1, WP_007255224.1, WP_007254370.1, WP_040615006.1

Subsystem: Cysteine Metabolism